EMBL GEMs Arthrobacter cupressi CGMCC 1 10783: Aromatic Compounds Degradation, B Ketoadipate pathway
Organism: Arthrobacter cupressi CGMCC 1 10783
9 reactions and 11 genes.
The model file names no subsystems; reactions are grouped by the subsystem or pathway that their identifiers have in BiGG, VMH, KEGG or MetaCyc, so a group may be only a fragment of its pathway.

reaction | equation | compartment | EC | gene rule | PMID
4HBHYOX: 4 hydroxybenzoate NADPHoxygen oxidoreductase  3 hydroxylating | 4-Hydroxybenzoate + H+ + NADPH + O2 => H2O + NADP+ + 3,4-Dihydroxybenzoate | cytosol | 1.14.13.33 | WP_074588889.1 | -
PCADYOX: Protocatechuate 3 4 dioxygenase | O2 + 3,4-Dihydroxybenzoate => 2 H+ + Cis,cis-Butadiene-1,2,4-tricarboxylate | cytosol | 1.13.11.3 | WP_074588822.1 and WP_084111032.1 | -
MUCCY_kt: MUCCY kt | H+ + Cis,cis-Butadiene-1,2,4-tricarboxylate => 4-Carboxymuconolactone | cytosol | 5.5.1.2 | WP_074588824.1 | -
4CMLCL_kt: 4CMLCL kt | H+ + 4-Carboxymuconolactone => CO2 + 5-Oxo-4,5-dihydrofuran-2-acetate | cytosol | 4.1.1.44 | WP_074588826.1 | -
OXOAEL: 3-oxoadipate enol-lactone hydrolase | H2O + 5-Oxo-4,5-dihydrofuran-2-acetate => H+ + 3-Oxoadipate | cytosol | 3.1.1.24 | WP_074588874.1 or WP_074589018.1 | -
3OADPCOAT: 3-oxoadipate CoA-transferase | Succinyl-CoA + 3-Oxoadipate => 3-Oxoadipyl-CoA + Succinate | cytosol | 2.8.3.6 | WP_074588830.1 and WP_074588832.1 | -
BZ12DOX: Benzoate 1,2-dioxygenase | H+ + NADH + O2 + Benzoate => NAD+ + Cis-1,2-Dihydroxycyclohexa-3,5-diene-1-carboxylate | cytosol | 1.14.12.10 | - | -
BZDIOLDH: 1,2-dihydrodihydroxybenzoate dehydrogenase | NAD+ + Cis-1,2-Dihydroxycyclohexa-3,5-diene-1-carboxylate => CO2 + NADH + Catechol | cytosol | 1.3.1.25 | WP_074587955.1 | -
DHSKDH: Dehydroshikimate dehydratase | 3-Dehydroshikimate => H2O + 3,4-Dihydroxybenzoate | cytosol | 4.2.1.118 | WP_074588820.1 | -